# Caprolactam degradation - Marinobacterium sediminicola
KEGG pathway msec00930
Organism: Marinobacterium sediminicola (Prokaryotes > Bacteria > other Gammaproteobacteria > Marinobacterium)
Projected from a reference pathway through KEGG orthologs, so not all of it need apply to this organism.
Class: Metabolism > Xenobiotics biodegradation and metabolism

[Reactions]
5-Carboxy-2-pentenoyl-CoA => (3S)-3-Hydroxyadipyl-CoA. 5-Carboxy-2-pentenoyl-CoA + H2O <=> (3S)-3-Hydroxyadipyl-CoA (R06942, EC 4.2.1.17). Catalysed by enoyl-CoA hydratase: LN244_05000, LN244_08285; 3-hydroxyacyl-CoA dehydrogenase / enoyl-CoA hydratase / 3-hydroxybutyryl-CoA epimerase / enoyl-CoA isomerase: fadB (LN244_07680).
(3S)-3-Hydroxyadipyl-CoA => 3-Oxoadipyl-CoA. (3S)-3-Hydroxyadipyl-CoA + NAD+ <=> 3-Oxoadipyl-CoA + NADH + H+ (R06941, EC 1.1.1.35). Catalysed by 3-hydroxyacyl-CoA dehydrogenase / enoyl-CoA hydratase / 3-hydroxybutyryl-CoA epimerase / enoyl-CoA isomerase: fadB.
